Citric Acid Cycle in Verrucosispora maris AB 18 032
Subsystem of EMBL GEMs Verrucosispora maris AB 18 032, a genome-scale metabolic model of Verrucosispora maris AB 18 032. It holds 9 reactions and 15 genes.
The model file names no subsystems; reactions are grouped by the subsystem or pathway that their identifiers have in BiGG, VMH, KEGG or MetaCyc, so a group may be only a fragment of its pathway.

- CoA + S Succinyldihydrolipoamide -> Succinyl-CoA + Dihydrolipoamide in the cytosol. Oxoglutarate dehydrogenase (dihydrolipoamide S-succinyltransferase) (EC 2.3.1.61), encoded by WP_013730806.1 or WP_013735202.1.
- ATP + CoA + Succinate <-> ADP + Phosphate + Succinyl-CoA in the cytosol. Succinyl-CoA synthetase (ADP-forming) (EC 6.2.1.5), encoded by WP_013735841.1 and WP_013735842.1.
- Fumarate + H2O <-> L-Malate in the cytosol. Fumarase (EC 4.2.1.2), encoded by WP_013736219.1 or WP_013736222.1.
- L-Malate + NAD+ <-> H+ + NADH + Oxaloacetate in the cytosol. Malate dehydrogenase (EC 1.1.1.37), encoded by WP_013735825.1 or WP_050814584.1.
- Acetyl-CoA + H2O + Oxaloacetate -> Citrate + CoA + H+ in the cytosol. Citrate synthase (EC 2.3.3.3), encoded by WP_013731123.1 or WP_013732912.1 or WP_013734422.1.
- Citrate <-> Isocitrate in the cytosol. Aconitase (EC 4.2.1.3), encoded by WP_043721457.1.
- Isocitrate + NADP+ <-> 2-Oxoglutarate + CO2 + NADPH in the cytosol. Isocitrate dehydrogenase (NADP) (EC 1.1.1.42), encoded by WP_013735822.1.
- 2-Oxoglutarate + H+ -> CO2 + Succinic semialdehyde in the cytosol. 2 oxoglutarate decarboxylase (EC 4.1.1.71), encoded by WP_013735711.1.
- Citrate -> Acetate + Oxaloacetate in the cytosol. Citrate lyase (EC 4.1.3.6), encoded by WP_013733889.1.

Genes: WP_043721457.1, WP_013730806.1, WP_013735202.1, WP_013733889.1, WP_013731123.1, WP_013732912.1, WP_013734422.1, WP_013736219.1, WP_013736222.1, WP_013735822.1, WP_013735825.1, WP_050814584.1, WP_013735711.1, WP_013735841.1, WP_013735842.1